# Protein biosynthesis > organelle translation machineries > mitochondrial ribosome > large subunit proteome > mtRPL15 component

Organism: Ostreococcus lucimarinus
Source: MapMan bin assignment (Mercator4 X4, Ensembl Plants 39)

Genes assigned to this bin (1):
- MRPL15 (Putative mitochondrial ribosomal protein L15)

Identifier: 17.6.1.1.13
Parent bin: Protein biosynthesis > organelle translation machineries > mitochondrial ribosome > large subunit proteome
